Protein lipoylation via endogenous pathway in Micromonospora craterilacus

Class: Protein modification. Proteins placed by automatic annotation (unreviewed entries).

Sub-pathway: protein N(6)-(lipoyl)lysine from octanoyl-[acyl-carrier-protein]
Step 1 of 2: lipoyl(octanoyl) transferase (EC 2.3.1.181). Genes: lipB (C1I95_29985, A0A2W2DW78)
  octanoyl-[ACP] + L-lysyl-[protein] = N(6)-octanoyl-L-lysyl-[protein] + holo-[ACP] + H(+) [RHEA:17665]
Step 2 of 2: lipoyl synthase (EC 2.8.1.8). Genes: lipA (C1I95_29995, A0A2W2DDL5)
  [[Fe-S] cluster scaffold protein carrying a second [4Fe-4S](2+) cluster] + N(6)-octanoyl-L-lysyl-[protein] + 2 oxidized [2Fe-2S]-[ferredoxin] + 2 S-adenosyl-L-methionine + 4 H(+) = [[Fe-S] cluster scaffold protein] + N(6)-[(R)-dihydrolipoyl]-L-lysyl-[protein] + 4 Fe(3+) + 2 hydrogen sulfide + 2 5'-deoxyadenosine + 2 L-methionine + 2 reduced [2Fe-2S]-[ferredoxin] [RHEA:16585]
